A KEGG organism pathway
Organism: Leuresthes tenuis (California grunion) (Eukaryotes > Animals > Fishes > other Teleostei)
Projected from a reference pathway through KEGG orthologs, so not all of it need apply to this organism.
Only part of this genome's gene assignments is listed here.

Reactions:
- Pyruvate + Thiamin diphosphate => 2-(alpha-Hydroxyethyl)thiamine diphosphate. Pyruvate + Thiamin diphosphate <=> 2-(alpha-Hydroxyethyl)thiamine diphosphate + CO2 (R00014, EC 1.2.4.1). Catalysed by pyruvate dehydrogenase E1 component subunit beta: pdhb (140302918).
- 2-(alpha-Hydroxyethyl)thiamine diphosphate + Enzyme N6-(lipoyl)lysine <=> [Dihydrolipoyllysine-residue acetyltransferase] S-acetyldihydrolipoyllysine + Thiamin diphosphate (R03270, EC 1.2.4.1). Catalysed by pyruvate dehydrogenase E1 component subunit beta: pdhb.
- [Dihydrolipoyllysine-residue acetyltransferase] S-acetyldihydrolipoyllysine <=> Acetyl-CoA + Enzyme N6-(dihydrolipoyl)lysine. Acetyl-CoA + Enzyme N6-(dihydrolipoyl)lysine <=> CoA + [Dihydrolipoyllysine-residue acetyltransferase] S-acetyldihydrolipoyllysine (R02569, EC 2.3.1.12). Catalysed by pyruvate dehydrogenase E2 component (dihydrolipoyllysine-residue acetyltransferase): dlat (140279709).
- Enzyme N6-(dihydrolipoyl)lysine <=> Enzyme N6-(lipoyl)lysine. Enzyme N6-(dihydrolipoyl)lysine + NAD+ <=> Enzyme N6-(lipoyl)lysine + NADH + H+ (R07618, EC 1.8.1.4). Catalysed by dihydrolipoyl dehydrogenase: dld (140307578).
- Oxaloacetate <=> (S)-Malate. (S)-Malate + NAD+ <=> Oxaloacetate + NADH + H+ (R00342, EC 1.1.1.37). Catalysed by malate dehydrogenase: mdh2 (140316742).
- Phosphoenolpyruvate => Pyruvate. ATP + Pyruvate <=> ADP + Phosphoenolpyruvate (R00200, EC 2.7.1.40). Catalysed by pyruvate kinase: pkma (140301647), pkmb (140307269), pklr (140316320).
- Acetyl phosphate => Acetate. Acetyl phosphate + H2O <=> Acetate + Orthophosphate (R00317, EC 3.6.1.7). Catalysed by acylphosphatase: acyp1 (140270137), 140312713.
- Acetate <=> Acetyl adenylate. ATP + Acetate <=> Diphosphate + Acetyl adenylate (R00316, EC 6.2.1.1). Catalysed by acetyl-CoA synthetase: 140266748, acss2l (140268407), acss2 (140271514), acss1 (140312681).
- Acetyl adenylate <=> Acetyl-CoA. Acetyl adenylate + CoA <=> AMP + Acetyl-CoA (R00236, EC 6.2.1.1). Catalysed by acetyl-CoA synthetase: 140266748, acss2l, acss2, acss1.
- Pyruvate => Oxaloacetate. ATP + Pyruvate + HCO3- <=> ADP + Orthophosphate + Oxaloacetate (R00344, EC 6.4.1.1). Catalysed by pyruvate carboxylase: 140282208.
- Acetyl-CoA => Malonyl-CoA. ATP + Acetyl-CoA + HCO3- <=> ADP + Orthophosphate + Malonyl-CoA (R00742, EC 6.4.1.2). Catalysed by acetyl-CoA carboxylase / biotin carboxylase 2: acacb (140309925); acetyl-CoA carboxylase / biotin carboxylase 1: acaca (140279254).
- (R)-Lactate => Pyruvate. (R)-Lactate + 2 Ferricytochrome c <=> Pyruvate + 2 Ferrocytochrome c + 2 H+ (R00197, EC 1.1.2.4). Catalysed by D-lactate dehydrogenase (cytochrome): ldhd (140307619).
- Phosphoenolpyruvate => Pyruvate. Nucleoside triphosphate + Pyruvate <=> NDP + Phosphoenolpyruvate (R02320, EC 2.7.1.40). Catalysed by pyruvate kinase: pkma, pkmb, pklr.
- (S)-Malate <=> Fumarate. (S)-Malate <=> Fumarate + H2O (R01082, EC 4.2.1.2). Catalysed by fumarate hydratase, class II: fh (140311973).
- (S)-Lactate <=> Pyruvate. (S)-Lactate + NAD+ <=> Pyruvate + NADH + H+ (R00703, EC 1.1.1.27). Catalysed by L-lactate dehydrogenase: ldhba (140283241), ldha (140306893), ldhbb (140307328).
- Ethanol <=> Acetaldehyde. Ethanol + NADP+ <=> Acetaldehyde + NADPH + H+ (R00746, EC 1.1.1.2). Catalysed by alcohol dehydrogenase (NADP+): akr1a1a (140309948), akr1a1b (140312384).
- Acetaldehyde <=> Acetate. Acetaldehyde + NAD+ + H2O <=> Acetate + NADH + H+ (R00710, EC 1.2.1.3). Catalysed by aldehyde dehydrogenase family 9 member A1: aldh9a1b (140269270), 140305788, 140312427.
- Ethanol <=> Acetaldehyde. Ethanol + NAD+ <=> Acetaldehyde + NADH + H+ (R00754, EC 1.1.1.1). Catalysed by S-(hydroxymethyl)glutathione dehydrogenase / alcohol dehydrogenase: 140317754.
- (R)-S-Lactoylglutathione => (R)-Lactate. (R)-S-Lactoylglutathione + H2O <=> Glutathione + (R)-Lactate (R01736, EC 3.1.2.6). Catalysed by hydroxyacylglutathione hydrolase: 140273499.
- (R)-Lactaldehyde <=> Methylglyoxal. (R)-Lactaldehyde + NAD+ <=> Methylglyoxal + NADH + H+ (R02527, EC 1.1.1.79). Catalysed by glyoxylate/hydroxypyruvate reductase: grhprb (140304601), grhpra (140318110).
- (R)-S-Lactoylglutathione <=> Methylglyoxal. (R)-S-Lactoylglutathione <=> Glutathione + Methylglyoxal (R02530, EC 4.4.1.5). Catalysed by lactoylglutathione lyase: 140302209.

Name of this pathway: Pyruvate metabolism - Leuresthes tenuis (California grunion)
KEGG pathway ltu00620
Class: Metabolism > Carbohydrate metabolism
